Target: A0A8I5ZZB3
Organism: Rattus norvegicus (translated from human by orthology)
Evidence: text mining, prediction, high-throughput screens or automatic expansion of pathway diagrams; not curated as such by hand
Identifier: A0A8I5ZZB3

Text-mined or predicted regulation:
Transcription factors without a cited paper, each regulates transcription of A0A8I5ZZB3: A0A8I5ZMQ8 [ENCODE-distal, PAZAR, DoRothEA confidence D]; A6IHA5, Nfkb2 [ReMap, DoRothEA confidence D]; A6ILF7, Ebf1, Ep300, Jund, Mef2a, Rad21, Sp1, Taf1, Taf7, Tcf12 [ENCODE-distal]; Egr1, Ets1, Gata2, Hnf4a [PAZAR, DoRothEA confidence D]; Mef2c [ENCODE-distal, ReMap, DoRothEA confidence D]; Spi1 [ENCODE-distal, ENCODE-proximal]